Exchange and demand reactions in unclassified Akkermansia (metagenomic species pangenome msp_0411)
Subsystem of Gut microbiome atlas model msp_0411, a genome-scale metabolic model of unclassified Akkermansia (metagenomic species pangenome msp_0411). It holds 139 reactions.

Boundary reactions, boundary, both ways: Cl-; Cu2+; Mg; Ca2+; H2O; H2; Fe2+; fe3; L-Alanine; L-Arginine; L-Asparagine; L-Aspartate; L-Cysteine; L-Glutamate; L-Glutamine; L-Histidine; L-Isoleucine; L-Leucine; L-Lysine; L-Methionine; L-Phenylalanine; L-Threonine; L-Tryptophan; L-Tyrosine; L-Valine; Glycine; L-Proline; Mn2+; Co2+; Folate; H+; Zn2+; L-Serine.

Boundary reactions, boundary, enters the system: Sulfate; Nitrite; Phosphate; D-Glucose; Adenosine; AMP; Deoxyadenosine; Deoxycytidine; D-Ribose; Heme; HYXN; Inosine; LACT; L-Arabinose; Maltose; Niacin; Pyridoxal; Riboflavin; Sucrose; Thyminose; Uracil; Uridine; D-Arabinose; PAN; D-Fructose; D-Mannose; beta D-Galactose; Starch; Melibiose.

Boundary reactions, boundary, leaves the system: NH3; Biomass; D-Lactate; Formate; CO2; Acetate; Succinate; H2S; Acetaldehyde; Choline; Acetoacetate; Formaldehyde; Fumarate; indol; Isovaleric acid; NO.

Boundary reactions, boundary, closed by default: O2; Amylotriose; BIOT; Cytidine; Cytosine; D-Alanine; Deoxyguanosine; Deoxyinosine; Deoxyuridine; D-Serine; GLUM; Glycerol; GSH; Guanine; Homocysteine; L-Inositol; Ornithine; PPi; XAN; 5'-Deoxyadenosine; BET; Calomide; Carnosine; Cbl; Citrate; Cys-Gly; Dulcose; Glycolaldehyde; Maltohexaose; Methanol; N-Acetyl-D-glucosamine; PM; Putrescine; Sorbitol; Spermidine; Taurine; Thiamin; TRHL; Oxidized glutathione; Adenine; Nicotinamide; 4-Hydroxybenzoate; D-Glutamate; N-Acetyl-D-mannosamine; Siroheme; Selenate; Menaquinone 7; 2-Demethylmenaquinone 8; Menaquinone 8; Ubiquinone-8; ABEE; Neu5Ac; Nicotinamide ribonucleotide; 1,2-Diacyl-sn-glycerol dioctadecanoyl; Oxalate; L-Fucose; Arabinan; Amylose; Melitose; H2O2; Sulfite.